D-alanine biosynthesis in Pseudothauera nasutitermitis

Class: Amino-acid biosynthesis. Proteins placed by automatic annotation (unreviewed entries).

Sub-pathway: D-alanine from L-alanine
Step 1 of 1: alanine racemase (EC 5.1.1.1). Genes: alr (E6C76_21260, A0A4S4ANG6)
  L-alanine = D-alanine [RHEA:20249]
